Vesicle trafficking > multi-pathway trafficking regulation > target membrane fusion > SNARE membrane fusion complexes > Qb-type SNARE components > VTI-group component
Lotus japonicus, MapMan bin assignment (MapMan store resource 543)

Identifier: 22.5.3.1.2.1
Parent bin: Vesicle trafficking > multi-pathway trafficking regulation > target membrane fusion > SNARE membrane fusion complexes > Qb-type SNARE components

Genes assigned to this bin (4):
lotjagi1g1v0506300, lotjagi2g1v0300300, lotjagi1g1v0194600, lotjagi2g1v0261800
